# mhc2dab
Organism: Danio rerio

Receptors in cell-cell communication lists:
1. cd4-1: listed by ConnectomeDB2025; inferred from the human pair; PMID 1574119